# Ascorbate and aldarate metabolism - Brevundimonas subvibrioides
KEGG pathway bsb00053
Organism: Brevundimonas subvibrioides (Prokaryotes > Bacteria > Alphaproteobacteria > Brevundimonas)
Projected from a reference pathway through KEGG orthologs, so not all of it need apply to this organism.
Class: Metabolism > Carbohydrate metabolism

UDP-GlcA/GalA biosynthesis, UDP-Glc => UDP-GlcA => UDP-GalA (module M00999, complete in this genome)
1) UDP-glucose => UDP-glucuronate. UDP-glucose + H2O + 2 NAD+ <=> UDP-glucuronate + 2 NADH + 2 H+ (R00286, EC 1.1.1.22). Catalysed by UDPglucose 6-dehydrogenase: Bresu_2964.
2) UDP-glucuronate <=> UDP-D-galacturonate (R01385, EC 5.1.3.6). Catalysed by UDP-glucuronate 4-epimerase: Bresu_1138.

Modules complete in this genome
* UDP-GlcA/GalA biosynthesis, UDP-Glc => UDP-GlcA => UDP-GalA (M00999)
